DTTP biosynthesis in Planctomicrobium piriforme

Class: Pyrimidine metabolism. Proteins placed by automatic annotation (unreviewed entries).

Member: thymidylate synthase (FAD) (EC 2.1.1.148). Genes: thyX (SAMN05421753_11762, A0A1I3PX14)
  dUMP + (6R)-5,10-methylene-5,6,7,8-tetrahydrofolate + NADPH + H(+) = dTMP + (6S)-5,6,7,8-tetrahydrofolate + NADP(+) [RHEA:29043]
